Folate biosynthesis in Moraxella atlantae NBRC 14588
Subsystem of EMBL GEMs Moraxella atlantae NBRC 14588, a genome-scale metabolic model of Moraxella atlantae NBRC 14588. It holds 3 reactions and 2 genes.
The model file names no subsystems; reactions are grouped by the subsystem or pathway that their identifiers have in BiGG, VMH, KEGG or MetaCyc, so a group may be only a fragment of its pathway.

- Dihydroneopterin → Glycolaldehyde + 2 Amino 4 hydroxy 6 hydroxymethyl 7 8 dihydropteridine in the cytosol. Dihydroneopterin aldolase, no gene assigned.
- 4-Aminobenzoate + 2 Amino 4 hydroxy 6 hydroxymethyl 7 8 dihydropteridine → Dihydropteroate + H2O in the cytosol. Dihydropteroate synthase, encoded by WP_067057139.1.
- Chorismate + Ammonium → 4-amino-4-deoxychorismate + H2O in the cytosol. PABB (EC 2.6.1.85), encoded by WP_067055231.1.

Genes: WP_067057139.1, WP_067055231.1